A KEGG organism pathway
Organism: Hymenobacter taeanensis (Prokaryotes > Bacteria > Bacteroidota > Hymenobacter)
Derived from the reference map by orthology, which does not show that the pathway is active here.

[Genes]
- HMJ29_08660: TolC family protein [K12340]
- HMJ29_09180: TolC family protein [K12340]
- HMJ29_10985: TolC family protein [K12340]
- HMJ29_12220: TolC family protein [K12340]
- HMJ29_15655: TolC family protein [K12340]
- HMJ29_17775: TolC family protein [K12340]
- secDF (HMJ29_03270): protein translocase subunit SecDF [K12257]
- secE (HMJ29_04080): preprotein translocase subunit SecE [K03073]
- secG (HMJ29_18515): preprotein translocase subunit SecG [K03075]
- secY (HMJ29_03900): preprotein translocase subunit SecY [K03076]
- yajC (HMJ29_07995): preprotein translocase subunit YajC [K03210]
- yidC (HMJ29_01590): membrane protein insertase YidC [K03217]
- secA (HMJ29_03755): preprotein translocase subunit SecA [K03070; EC 7.4.2.8]
- ftsY (HMJ29_05875): signal recognition particle-docking protein FtsY [K03110]
- ffh (HMJ29_15500): signal recognition particle protein [K03106; EC 3.6.5.4]
- HMJ29_04730: twin-arginine translocase TatA/TatE family subunit [K03116]
- tatA (HMJ29_04735): twin-arginine translocase TatA/TatE family subunit [K03116]
- tatC (HMJ29_07295): twin-arginine translocase subunit TatC [K03118]

The pathway described above: Bacterial secretion system - Hymenobacter taeanensis
KEGG pathway hts03070
Class: Environmental Information Processing > Membrane transport
